AGORA2 Capnocytophaga sputigena ATCC 33612: Vitamin B2 metabolism
Organism: Capnocytophaga sputigena ATCC 33612
14 reactions and 11 genes.

1. 3,4-Dihydroxy-2-butanone-4-phosphate synthase, EC 4.1.99.12
   D-ribulose 5-phosphate(2-) => 3,4-dihydroxy-2-butanone 4-phosphate + Formate + H+  (cytosol)
   Genes: 553177.6.972_6.peg

2. riboflavin synthase, EC 2.5.1.9
   4-(1-D-Ribitylamino)-5-aminouracil + 3,4-dihydroxy-2-butanone 4-phosphate => 6,7-Dimethyl-8-(1-D-ribityl)lumazine + 2 H2O + phosphate  (cytosol)
   Genes: 553177.6.1730_8.peg

3. riboflavin synthase, EC 2.5.1.9
   2 6,7-Dimethyl-8-(1-D-ribityl)lumazine => 4-(1-D-Ribitylamino)-5-aminouracil + Riboflavin  (cytosol)
   Genes: 553177.6.1710_10.peg

4. Riboflavin Kinase, EC 2.7.1.26
   ATP + Riboflavin => ADP + FMN + H+  (cytosol)
   Genes: 553177.6.45_17_19.peg

5. FMN Adenylyltransferase, EC 2.7.7.2
   ATP + FMN + H+ => FAD + Diphosphate  (cytosol)
   Genes: 553177.6.45_17_19.peg

6. Ferroxidase, EC 1.16.3.1
   4 Fe2+ + 4 H+ + O2 => 4 Fe3+ + 2 H2O  (cytosol)
   Genes: g.2243.peg.60

7. GTP cyclohydrolase II, EC 3.5.4.25
   GTP + 3 H2O => 2,5-Diamino-6-hydroxy-4-(5-phosphoribosylamino)-pyrimidine + Formate + 2 H+ + Diphosphate  (cytosol)
   Genes: 553177.6.972_6.peg

8. diaminohydroxyphosphoribosylaminopyrimidine deaminase, EC 3.5.4.26
   2,5-Diamino-6-hydroxy-4-(5-phosphoribosylamino)-pyrimidine + H2O + H+ => 5-Amino-6-(5-phosphoribosylamino)uracil + Ammonium  (cytosol)
   Genes: g.2243.peg.2240 and g.2243.peg.2240

9. 5-amino-6-(5-phosphoribosylamino)uracil reductase, EC 1.1.1.193
   5-Amino-6-(5-phosphoribosylamino)uracil + H+ + NADPH => 5-Amino-6-(5-phosphoribitylamino)uracil + NADP+  (cytosol)
   Genes: 553177.6.618_2_5.peg

10. pyrimidine phosphatase, EC 3.1.3.-
   5-Amino-6-(5-phosphoribitylamino)uracil + H2O => 4-(1-D-Ribitylamino)-5-aminouracil + phosphate  (cytosol)

11. GTP cyclohydrolase II (25drapp), EC 3.5.4.25
   GTP + 3 H2O => 2,5-Diamino-6-(ribosylamino)-4-(3H)-pyrimidinone 5-phosphate + Formate + 2 H+ + Diphosphate  (cytosol)
   Genes: 553177.6.peg.972

12. diaminohydroxyphosphoribosylaminopryrimidine deaminase (25drapp), EC 3.5.4.26
   2,5-Diamino-6-(ribosylamino)-4-(3H)-pyrimidinone 5-phosphate + H2O + H+ => 5-Amino-6-(5-phosphoribosylamino)uracil + Ammonium  (cytosol)
   Genes: 553177.6.618_2_5.peg

13. GTP diphosphokinase, EC 2.7.6.5
   ATP + GTP => AMP + Guanosine 3-diphosphate 5-triphosphate + H+  (cytosol)
   Genes: g.2243.peg.2043

14. 5-Nucleotidase (dTMP), EC 3.1.3.35, 3.1.3.5, 3.1.3.89
   H2O + NMN => phosphate + N-Ribosylnicotinamide  (cytosol)
   Genes: g.2243.peg.1161 or g.2243.peg.1005

Genes: 553177.6.618_2_5.peg, 553177.6.972_6.peg, g.2243.peg.2240, g.2243.peg.60, 553177.6.45_17_19.peg, 553177.6.peg.972, g.2243.peg.2043, g.2243.peg.1161, g.2243.peg.1005, 553177.6.1730_8.peg, 553177.6.1710_10.peg